# Vesicle trafficking > post-Golgi trafficking > vesicle tethering > RAB5-RAB7-dependent pathway > MON1-CCZ1 RAB7 nucleotide exchange factor complex > component MON1/SAND

Organism: Elaeis guineensis
Source: MapMan bin assignment (PLAZA 5.0)

Genes assigned to this bin (2):
- p5.00_sc00069_p0137
- p5.00_sc00099_p0099

Identifier: 22.3.4.5.5.1
Parent bin: Vesicle trafficking > post-Golgi trafficking > vesicle tethering > RAB5-RAB7-dependent pathway > MON1-CCZ1 RAB7 nucleotide exchange factor complex
